Clusters of the STRING functional association network
Organism: Puccinia graminis f. sp. tritici CRL 75-36-700-3

DDE transposase sub-family, and Immunoglobulin binding: PGTG_00115, PGTG_00982, PGTG_05817, PGTG_05844, PGTG_05845, PGTG_09822, PGTG_09229, PGTG_08544, PGTG_13627, PGTG_14381, PGTG_14067, PGTG_14962, PGTG_15076, PGTG_16639, PGTG_17957, PGTG_18819, PGTG_21639
DDE transposase sub-family, and Immunoglobulin binding: PGTG_00115, PGTG_00982, PGTG_05845, PGTG_09822, PGTG_09229, PGTG_14381, PGTG_14067, PGTG_15076, PGTG_17957, PGTG_21639
DDE transposase sub-family, and Immunoglobulin binding: PGTG_00115, PGTG_00982, PGTG_05845, PGTG_09822, PGTG_14067
Tetrapeptide transporter, OPT1/isp4: PGTG_02669, PGTG_02670, PGTG_02671, PGTG_02023, PGTG_02025, PGTG_02060, PGTG_02062, PGTG_02063, PGTG_06690, PGTG_07855, PGTG_07859, PGTG_07635, PGTG_14780, PGTG_15138, PGTG_15149, PGTG_17016, PGTG_17677, PGTG_17794, PGTG_20891, PGTG_20881, PGTG_20797, PGTG_20938, PGTG_22134, PGTG_22775
Tetrapeptide transporter, OPT1/isp4: PGTG_02669, PGTG_02670, PGTG_02023, PGTG_02060, PGTG_02062, PGTG_02063, PGTG_06690, PGTG_07859, PGTG_07635, PGTG_14780, PGTG_15138, PGTG_15149, PGTG_17016, PGTG_17794, PGTG_20891, PGTG_20881, PGTG_20938, PGTG_22134, PGTG_22775
Tetrapeptide transporter, OPT1/isp4: PGTG_02669, PGTG_02670, PGTG_02060, PGTG_02062, PGTG_02063, PGTG_14780, PGTG_15138, PGTG_15149, PGTG_17016, PGTG_17794, PGTG_20881, PGTG_20938, PGTG_22134, PGTG_22775
Tetrapeptide transporter, OPT1/isp4: PGTG_02670, PGTG_14780, PGTG_15138, PGTG_15149, PGTG_20938
OPT oligopeptide transporter protein: PGTG_02669, PGTG_02062, PGTG_02063, PGTG_17794, PGTG_22134
HSP90 chaperone cycle for steroid hormone receptors (SHR) in the presence of ligand, and Cdc37: PGTG_00016, PGTG_02586, PGTG_02993, PGTG_04293, PGTG_04303, PGTG_06365, PGTG_06366, PGTG_08295, PGTG_11621, PGTG_12825, PGTG_13927, PGTG_18681, PGTG_19272, PGTG_19665, PGTG_21036, PGTG_21037
Mixed, incl. Cdc37, Hsp90 binding, and Tetrahydrobiopterin (BH4) synthesis, recycling, salvage and regulation: PGTG_00016, PGTG_02586, PGTG_04303, PGTG_06366, PGTG_11621, PGTG_12825, PGTG_13927, PGTG_18681, PGTG_19272, PGTG_21036, PGTG_21037
Tetrahydrobiopterin (BH4) synthesis, recycling, salvage and regulation, and Hsp90 protein binding: PGTG_00016, PGTG_02586, PGTG_06366, PGTG_12825, PGTG_13927, PGTG_18681
Chaperonin-mediated protein folding, and PI5P, PP2A and IER3 Regulate PI3K/AKT Signaling: PGTG_00063, PGTG_00331, PGTG_00268, PGTG_00385, PGTG_00689, PGTG_01165, PGTG_02780, PGTG_04245, PGTG_04253, PGTG_04880, PGTG_06325, PGTG_06558, PGTG_07286, PGTG_06888, PGTG_07841, PGTG_08822, PGTG_08956, PGTG_09027, PGTG_11130, PGTG_12288, PGTG_17074, PGTG_17141, PGTG_18075, PGTG_18851, PGTG_19596, PGTG_20577, PGTG_21846, PGTG_21847, PGTG_21887
Chaperonin-mediated protein folding: PGTG_00385, PGTG_00689, PGTG_01165, PGTG_04245, PGTG_04253, PGTG_04880, PGTG_06325, PGTG_07286, PGTG_07841, PGTG_08822, PGTG_08956, PGTG_12288, PGTG_17141, PGTG_19596, PGTG_20577, PGTG_21887
Chaperonin-containing T-complex: PGTG_01165, PGTG_04880, PGTG_07286, PGTG_07841, PGTG_08822, PGTG_17141, PGTG_20577
Prefoldin complex: PGTG_00385, PGTG_00689, PGTG_04245, PGTG_04253, PGTG_06325, PGTG_12288
Regulation of sodium ion transport, and Mob1/phocein family: PGTG_00063, PGTG_00331, PGTG_00268, PGTG_02780, PGTG_06888, PGTG_11130
Spliceosomal complex disassembly, and X-domain of DnaJ-containing: PGTG_00246, PGTG_04574, PGTG_08278, PGTG_12227, PGTG_14042
Spliceosomal snRNP complex, and RES complex: PGTG_00327, PGTG_00347, PGTG_00662, PGTG_00267, PGTG_00861, PGTG_01014, PGTG_01054, PGTG_01082, PGTG_01286, PGTG_01325, PGTG_02751, PGTG_02141, PGTG_03660, PGTG_03729, PGTG_04407, PGTG_05421, PGTG_06004, PGTG_06363, PGTG_06514, PGTG_07623, PGTG_10087, PGTG_10799, PGTG_11236, PGTG_11519, PGTG_11070, PGTG_11735, PGTG_13217, PGTG_13260, PGTG_13394, PGTG_12824, PGTG_12914, PGTG_14996, PGTG_15470, PGTG_15689, PGTG_15942, PGTG_17061, PGTG_17632, PGTG_17832, PGTG_18245, PGTG_18618, PGTG_18638, PGTG_19173, PGTG_07134, LSM8
Spliceosomal snRNP complex: PGTG_00327, PGTG_00347, PGTG_00662, PGTG_00861, PGTG_01054, PGTG_01286, PGTG_02141, PGTG_03660, PGTG_04407, PGTG_05421, PGTG_06004, PGTG_06363, PGTG_06514, PGTG_07623, PGTG_10087, PGTG_11519, PGTG_11735, PGTG_13217, PGTG_13260, PGTG_13394, PGTG_12824, PGTG_12914, PGTG_14996, PGTG_15470, PGTG_15689, PGTG_15942, PGTG_17061, PGTG_17632, PGTG_17832, PGTG_18245, PGTG_18618, PGTG_18638, PGTG_07134, LSM8
U2 snRNP, and Like-Sm (LSM) domain containing protein, LSm4/SmD1/SmD3: PGTG_00327, PGTG_00347, PGTG_00861, PGTG_01054, PGTG_01286, PGTG_03660, PGTG_05421, PGTG_06004, PGTG_06363, PGTG_06514, PGTG_07623, PGTG_10087, PGTG_11519, PGTG_13217, PGTG_13394, PGTG_14996, PGTG_15470, PGTG_15689, PGTG_17632
U2 snRNP: PGTG_00327, PGTG_00861, PGTG_01286, PGTG_05421, PGTG_06363, PGTG_06514, PGTG_07623, PGTG_10087, PGTG_13217, PGTG_17632
U2 snRNP: PGTG_00327, PGTG_06514, PGTG_10087, PGTG_13217, PGTG_17632
SLBP independent Processing of Histone Pre-mRNAs, and U4 snRNP: PGTG_00347, PGTG_01054, PGTG_11519, PGTG_13394, PGTG_14996, PGTG_15470
U4/U6 x U5 tri-snRNP complex: PGTG_00662, PGTG_02141, PGTG_04407, PGTG_11735, PGTG_13260, PGTG_12914, PGTG_15942, PGTG_17061, PGTG_17832, PGTG_18245, PGTG_18618, PGTG_18638, PGTG_07134, LSM8
Precatalytic spliceosome, and PRP4-like superfamily: PGTG_02141, PGTG_04407, PGTG_15942, PGTG_18638, LSM8
Mixed, incl. mRNA 3-splice site recognition, and Spliceosome conformational change to release U4 (or U4atac) and U1 (or U11): PGTG_00662, PGTG_11735, PGTG_12914, PGTG_17061, PGTG_07134
RES complex, and snoRNA splicing: PGTG_01325, PGTG_02751, PGTG_11236, PGTG_11070, PGTG_19173
Mixed, incl. Prp19 complex, and Spliceosomal conformational changes to generate catalytic conformation: PGTG_00129, PGTG_02556, PGTG_02561, PGTG_03416, PGTG_03721, PGTG_04357, PGTG_04522, PGTG_04262, PGTG_04803, PGTG_06001, PGTG_06673, PGTG_06501, PGTG_07407, PGTG_07266, PGTG_10008, PGTG_08712, PGTG_09681, PGTG_10602, PGTG_12003, PGTG_13205, PGTG_12637, PGTG_14694, PGTG_15571, PGTG_17653, PGTG_17879, PGTG_18080, PGTG_18465, PGTG_17965, PGTG_19241, PGTG_20403, PGTG_22258, PGTG_22461, PGTG_22588
Mixed, incl. Prp19 complex, and Snu114, GTP-binding domain: PGTG_00129, PGTG_02556, PGTG_02561, PGTG_03721, PGTG_04357, PGTG_04522, PGTG_04262, PGTG_06673, PGTG_06501, PGTG_07407, PGTG_07266, PGTG_10602, PGTG_13205, PGTG_12637, PGTG_14694, PGTG_15571, PGTG_17653, PGTG_18080, PGTG_17965, PGTG_19241, PGTG_22461
Prp19 complex, and Cwf19-like protein: PGTG_00129, PGTG_02556, PGTG_02561, PGTG_03721, PGTG_04357, PGTG_06673, PGTG_06501, PGTG_07407, PGTG_07266, PGTG_10602, PGTG_13205, PGTG_12637, PGTG_15571, PGTG_17653, PGTG_17965, PGTG_19241
Prp19 complex, and Cwf19-like protein: PGTG_03721, PGTG_06673, PGTG_06501, PGTG_07407, PGTG_07266, PGTG_10602, PGTG_13205, PGTG_12637, PGTG_15571, PGTG_17965
Catalytic step 1 spliceosome, and Pre-mRNA-splicing factor Syf1-like: PGTG_06673, PGTG_10602, PGTG_13205, PGTG_12637, PGTG_17965
Prp19 complex, and mRNA cis splicing, via spliceosome: PGTG_02556, PGTG_02561, PGTG_04357, PGTG_17653, PGTG_19241
Mixed, incl. Generation of catalytic spliceosome for second transesterification step, and DEAD-box helicase, OB fold: PGTG_03416, PGTG_04803, PGTG_06001, PGTG_10008, PGTG_08712, PGTG_09681, PGTG_12003, PGTG_17879, PGTG_18465, PGTG_22258, PGTG_22588
Generation of catalytic spliceosome for second transesterification step, and pre-mRNA 3-splice site binding: PGTG_04803, PGTG_06001, PGTG_10008, PGTG_08712, PGTG_18465, PGTG_22258
Mixed, incl. Matrin/U1-C-like, C2H2-type zinc finger, and FF domain: PGTG_02228, PGTG_03480, PGTG_05937, PGTG_08663, PGTG_12201, PGTG_12203, PGTG_16909, PGTG_17008, PGTG_18344, PGTG_21444
Mixed, incl. FF domain, and Ubiquitin family: PGTG_02228, PGTG_08663, PGTG_16909, PGTG_17008, PGTG_21444
U1 snRNP, and Nuclear cap binding complex: PGTG_00318, PGTG_01720, PGTG_01189, PGTG_01210, PGTG_02034, PGTG_08893, PGTG_08966, PGTG_09691, PGTG_10639, PGTG_10742, PGTG_15755, PGTG_16931, PGTG_19611, PGTG_22653, PGTG_22654
U1 snRNP: PGTG_01189, PGTG_02034, PGTG_09691, PGTG_10639, PGTG_10742, PGTG_15755, PGTG_16931, PGTG_19611, PGTG_22653, PGTG_22654
U1 snRNA binding: PGTG_09691, PGTG_10639, PGTG_19611, PGTG_22653, PGTG_22654
